Transport in unclassified Clostridiales 2 (metagenomic species pangenome msp_1435)
Subsystem of Gut microbiome atlas model msp_1435, a genome-scale metabolic model of unclassified Clostridiales 2 (metagenomic species pangenome msp_1435). It holds 135 reactions.
The model file names no subsystems; reactions are grouped by the subsystem or pathway that their identifiers have in BiGG, VMH, KEGG or MetaCyc, so a group may be only a fragment of its pathway.

1. t_Cl
   Cl- [boundary] <-> Cl- [cytosol]

2. t_Sulfate
   Sulfate [boundary] <-> Sulfate [cytosol]

3. t_Cu2+
   Cu2+ [boundary] <-> Cu2+ [cytosol]

4. t_Mg
   Mg [boundary] <-> Mg [cytosol]

5. t_Ca2+
   Ca2+ [boundary] <-> Ca2+ [cytosol]

6. t_NH3
   NH3 [boundary] <-> NH3 [cytosol]

7. t_H2O
   H2O [boundary] <-> H2O [cytosol]

8. t_Biomass
   Biomass [boundary] <-> Biomass [cytosol]

9. t_D-Lactate
   D-Lactate [boundary] <-> D-Lactate [cytosol]

10. t_Ethanol
   Ethanol [boundary] <-> Ethanol [cytosol]

11. t_Formate
   Formate [boundary] <-> Formate [cytosol]

12. t_L-Lactate
   L-Lactate [boundary] <-> L-Lactate [cytosol]

13. t_Nitrite
   Nitrite [boundary] <-> Nitrite [cytosol]

14. t_Phosphate
   Phosphate [boundary] <-> Phosphate [cytosol]

15. t_Propionate
   Propionate [boundary] <-> Propionate [cytosol]

16. t_O2
   O2 [boundary] <-> O2 [cytosol]

17. t_D-Glucose
   D-Glucose [boundary] <-> D-Glucose [cytosol]

18. t_CO2
   CO2 [boundary] <-> CO2 [cytosol]

19. t_Acetate
   Acetate [boundary] <-> Acetate [cytosol]

20. t_Succinate
   Succinate [boundary] <-> Succinate [cytosol]

21. t_H2S
   H2S [boundary] <-> H2S [cytosol]

22. t_Fe2
   Fe2+ [boundary] <-> Fe2+ [cytosol]

23. t_fe3
   fe3 [boundary] <-> fe3 [cytosol]

24. t_Acetaldehyde
   Acetaldehyde [boundary] <-> Acetaldehyde [cytosol]

25. t_Adenosine
   Adenosine [boundary] <-> Adenosine [cytosol]

26. t_AMP
   AMP [boundary] <-> AMP [cytosol]

27. t_Amylotriose
   Amylotriose [boundary] <-> Amylotriose [cytosol]

28. t_BIOT
   BIOT [boundary] <-> BIOT [cytosol]

29. t_Cytidine
   Cytidine [boundary] <-> Cytidine [cytosol]

30. t_Cytosine
   Cytosine [boundary] <-> Cytosine [cytosol]

31. t_DAlanine
   D-Alanine [boundary] <-> D-Alanine [cytosol]

32. t_Deoxyadenosine
   Deoxyadenosine [boundary] <-> Deoxyadenosine [cytosol]

33. t_Deoxyguanosine
   Deoxyguanosine [boundary] <-> Deoxyguanosine [cytosol]

34. t_Deoxyinosine
   Deoxyinosine [boundary] <-> Deoxyinosine [cytosol]

35. t_Deoxyuridine
   Deoxyuridine [boundary] <-> Deoxyuridine [cytosol]

36. t_DRibose
   D-Ribose [boundary] <-> D-Ribose [cytosol]

37. t_Glycerol
   Glycerol [boundary] <-> Glycerol [cytosol]

38. t_GSH
   GSH [boundary] <-> GSH [cytosol]

39. t_Guanine
   Guanine [boundary] <-> Guanine [cytosol]

40. t_H2S2O3
   H2S2O3 [boundary] <-> H2S2O3 [cytosol]

41. t_Heme
   Heme [boundary] <-> Heme [cytosol]

42. t_Homocysteine
   Homocysteine [boundary] <-> Homocysteine [cytosol]

43. t_HYXN
   HYXN [boundary] <-> HYXN [cytosol]

44. t_Inosine
   Inosine [boundary] <-> Inosine [cytosol]

45. t_LAlanine
   L-Alanine [boundary] <-> L-Alanine [cytosol]

46. t_LArabinose
   L-Arabinose [boundary] <-> L-Arabinose [cytosol]

47. t_LArginine
   L-Arginine [boundary] <-> L-Arginine [cytosol]

48. t_LAsparagine
   L-Asparagine [boundary] <-> L-Asparagine [cytosol]

49. t_LAspartate
   L-Aspartate [boundary] <-> L-Aspartate [cytosol]

50. t_LCysteine
   L-Cysteine [boundary] <-> L-Cysteine [cytosol]

51. t_LGlutamate
   L-Glutamate [boundary] <-> L-Glutamate [cytosol]

52. t_LGlutamine
   L-Glutamine [boundary] <-> L-Glutamine [cytosol]

53. t_LHistidine
   L-Histidine [boundary] <-> L-Histidine [cytosol]

54. t_LInositol
   L-Inositol [boundary] <-> L-Inositol [cytosol]

55. t_LIsoleucine
   L-Isoleucine [boundary] <-> L-Isoleucine [cytosol]

56. t_LLeucine
   L-Leucine [boundary] <-> L-Leucine [cytosol]

57. t_LLysine
   L-Lysine [boundary] <-> L-Lysine [cytosol]

58. t_LMethionine
   L-Methionine [boundary] <-> L-Methionine [cytosol]

59. t_LPhenylalanine
   L-Phenylalanine [boundary] <-> L-Phenylalanine [cytosol]

60. t_LThreonine
   L-Threonine [boundary] <-> L-Threonine [cytosol]

61. t_LTryptophan
   L-Tryptophan [boundary] <-> L-Tryptophan [cytosol]

62. t_LTyrosine
   L-Tyrosine [boundary] <-> L-Tyrosine [cytosol]

63. t_LValine
   L-Valine [boundary] <-> L-Valine [cytosol]

64. t_Maltose
   Maltose [boundary] <-> Maltose [cytosol]

65. t_Niacin
   Niacin [boundary] <-> Niacin [cytosol]

66. t_Ornithine
   Ornithine [boundary] <-> Ornithine [cytosol]

67. t_PPi
   PPi [boundary] <-> PPi [cytosol]

68. t_XAN
   XAN [boundary] <-> XAN [cytosol]

69. t_5Deoxyadenosine
   5'-Deoxyadenosine [boundary] <-> 5'-Deoxyadenosine [cytosol]

70. t_Acetoacetate
   Acetoacetate [boundary] <-> Acetoacetate [cytosol]

71. t_CysGly
   Cys-Gly [boundary] <-> Cys-Gly [cytosol]

72. t_Glycine
   Glycine [boundary] <-> Glycine [cytosol]

73. t_Glycolaldehyde
   Glycolaldehyde [boundary] <-> Glycolaldehyde [cytosol]

74. t_LProline
   L-Proline [boundary] <-> L-Proline [cytosol]

75. t_Maltohexaose
   Maltohexaose [boundary] <-> Maltohexaose [cytosol]

76. t_Methanol
   Methanol [boundary] <-> Methanol [cytosol]

77. t_NAcetylDglucosamine
   N-Acetyl-D-glucosamine [boundary] <-> N-Acetyl-D-glucosamine [cytosol]

78. t_Putrescine
   Putrescine [boundary] <-> Putrescine [cytosol]

79. t_Pyridoxal
   Pyridoxal [boundary] <-> Pyridoxal [cytosol]

80. t_Riboflavin
   Riboflavin [boundary] <-> Riboflavin [cytosol]

81. t_Spermidine
   Spermidine [boundary] <-> Spermidine [cytosol]

82. t_Thiamin
   Thiamin [boundary] <-> Thiamin [cytosol]

83. t_Thymidine
   Thymidine [boundary] <-> Thymidine [cytosol]

84. t_Thyminose
   Thyminose [boundary] <-> Thyminose [cytosol]

85. t_Uracil
   Uracil [boundary] <-> Uracil [cytosol]

86. t_Uridine
   Uridine [boundary] <-> Uridine [cytosol]

87. t_Mn2+
   Mn2+ [boundary] <-> Mn2+ [cytosol]

88. t_Fumarate
   Fumarate [boundary] <-> Fumarate [cytosol]

89. t_Oxidized glutathione
   Oxidized glutathione [boundary] <-> Oxidized glutathione [cytosol]

90. t_Adenine
   Adenine [boundary] <-> Adenine [cytosol]

91. t_Nicotinamide
   Nicotinamide [boundary] <-> Nicotinamide [cytosol]

92. t_4-Hydroxybenzoate
   4-Hydroxybenzoate [boundary] <-> 4-Hydroxybenzoate [cytosol]

93. t_Co2+
   Co2+ [boundary] <-> Co2+ [cytosol]

94. t_D-Glutamate
   D-Glutamate [boundary] <-> D-Glutamate [cytosol]

95. t_Chorismate
   Chorismate [boundary] <-> Chorismate [cytosol]

96. t_Folate
   Folate [boundary] <-> Folate [cytosol]

97. t_N-Acetyl-D-mannosamine
   N-Acetyl-D-mannosamine [boundary] <-> N-Acetyl-D-mannosamine [cytosol]

98. t_Siroheme
   Siroheme [boundary] <-> Siroheme [cytosol]

99. t_Menaquinone 7
   Menaquinone 7 [boundary] <-> Menaquinone 7 [cytosol]

100. NADH dehydrogenase (menaquinone-7 & 4 protons), EC 1.6.5.3
   NADH [cytosol] + 5 H+ [cytosol] + Menaquinone 7 [cytosol] -> NAD [cytosol] + mql7 [cytosol] + 4 H+ [extracellularC]

101. NADH dehydrogenase (Menaquinone 7 & 2 protons)
   NADH [cytosol] + 3 H+ [cytosol] + Menaquinone 7 [cytosol] -> NAD [cytosol] + mql7 [cytosol] + 2 H+ [extracellularC]

102. t_2-Demethylmenaquinone 8
   2-Demethylmenaquinone 8 [boundary] <-> 2-Demethylmenaquinone 8 [cytosol]

103. NADH dehydrogenase (demethylmenaquinone-8 & 3 protons) (periplasm), EC 1.6.5.3
   NADH [cytosol] + 2-Demethylmenaquinone 8 [cytosol] + H+ [extracellularC] -> NAD [cytosol] + 2-Demethylmenaquinol 8 [cytosol]

104. NADH dehydrogenase (demethylmenaquinone-8 & 2.8 protons), EC 1.6.5.3
   NADH [cytosol] + 3.8 H+ [cytosol] + 2-Demethylmenaquinone 8 [cytosol] -> NAD [cytosol] + 2-Demethylmenaquinol 8 [cytosol] + 2.8 H+ [extracellularC]

105. t_Menaquinone 8
   Menaquinone 8 [boundary] <-> Menaquinone 8 [cytosol]

106. NADH dehydrogenase (menaquinone-8 & 3 protons) (periplasm), EC 1.6.5.3
   NADH [cytosol] + 4 H+ [cytosol] + Menaquinone 8 [cytosol] -> NAD [cytosol] + Menaquinol 8 [cytosol] + 3 H+ [extracellularC]

107. NADH dehydrogenase (menaquinone-8 & 2 protons), EC 1.6.5.3
   NADH [cytosol] + 3 H+ [cytosol] + Menaquinone 8 [cytosol] -> NAD [cytosol] + Menaquinol 8 [cytosol] + 2 H+ [extracellularC]

108. t_Ubiquinone-8
   Ubiquinone-8 [boundary] <-> Ubiquinone-8 [cytosol]

109. t_2-Oxobutyrate
   2-Oxobutyrate [boundary] <-> 2-Oxobutyrate [cytosol]

110. t_Neu5Ac
   Neu5Ac [boundary] <-> Neu5Ac [cytosol]

111. t_Glycerol-3-phosphate
   Glycerol-3-phosphate [boundary] <-> Glycerol-3-phosphate [cytosol]

112. t_H+
   H+ [boundary] <-> H+ [cytosol]

113. t_indol
   indol [boundary] <-> indol [cytosol]

114. t_Nicotinamide ribonucleotide
   Nicotinamide ribonucleotide [boundary] <-> Nicotinamide ribonucleotide [cytosol]

115. t_PAN
   PAN [boundary] <-> PAN [cytosol]

116. t_Pyridoxal phosphate
   Pyridoxal phosphate [boundary] <-> Pyridoxal phosphate [cytosol]

117. t_Zn2+
   Zn2+ [boundary] <-> Zn2+ [cytosol]

118. t_1,2-Diacyl-sn-glycerol dioctadecanoyl
   1,2-Diacyl-sn-glycerol dioctadecanoyl [boundary] <-> 1,2-Diacyl-sn-glycerol dioctadecanoyl [cytosol]

119. t_meso-2,6-Diaminopimelate
   meso-2,6-Diaminopimelate [boundary] <-> meso-2,6-Diaminopimelate [cytosol]

120. t_L-Serine
   L-Serine [boundary] <-> L-Serine [cytosol]

121. t_D-Fructose
   D-Fructose [boundary] <-> D-Fructose [cytosol]

122. t_L-Fucose
   L-Fucose [boundary] <-> L-Fucose [cytosol]

123. t_Arabinan
   Arabinan [boundary] <-> Arabinan [cytosol]

124. t_Starch
   Starch [boundary] <-> Starch [cytosol]

125. t_octanoate
   octanoate [boundary] <-> octanoate [cytosol]

126. t_Amylose
   Amylose [boundary] <-> Amylose [cytosol]

127. t_Isovaleric_acid
   Isovaleric acid [boundary] <-> Isovaleric acid [cytosol]

128. t_H2O2
   H2O2 [boundary] <-> H2O2 [cytosol]

129. t_Nitric_oxide
   NO [boundary] <-> NO [cytosol]

130. NADH dehydrogenase (ubiquinone-8 & 3 protons) (periplasm), EC 1.6.5.3
   NADH [cytosol] + 4 H+ [cytosol] + Ubiquinone-8 [cytosol] -> NAD [cytosol] + Ubiquinol-8 [cytosol] + 3 H+ [extracellularC]

131. NADH:ubiquinone oxidoreductase, EC 1.6.5.3, 1.6.99.3
   QH2 [cytosol] -> Q [cytosol] + 2 H+ [extracellularC]

132. NADH dehydrogenase (ubiquinone-8 & 4 protons), EC 1.6.5.3
   NADH [cytosol] + 5 H+ [cytosol] + Ubiquinone-8 [cytosol] -> NAD [cytosol] + Ubiquinol-8 [cytosol] + 4 H+ [extracellularC]

133. NADH dehydrogenase (methylmenaquinone-7 & 4 protons), EC 1.6.5.3
   NADH [cytosol] + 5 H+ [cytosol] + methylmenaquinone 7 [cytosol] -> NAD [cytosol] + methymenaquinol 7 [cytosol] + 4 H+ [extracellularC]

134. NADH dehydrogenase (ubiquinone-8 & 3.5 protons), EC 1.6.5.3
   NADH [cytosol] + 4.5 H+ [cytosol] + Ubiquinone-8 [cytosol] -> NAD [cytosol] + Ubiquinol-8 [cytosol] + 3.5 H+ [extracellularC]

135. t_Sulfite
   Sulfite [boundary] <-> Sulfite [cytosol]